Oxidoreductases: acting on a sulfur group of donors (EC 1.8) in the metabolic network seed_Seed224308_1 of Bacillus subtilis (strain 168)

- Dihydrolipoamide:NAD+ oxidoreductase (rxn01241): (R)-lipoamide + NADH + H(+) <=> (R)-dihydrolipoamide + NAD(+) [cytoplasm]. Genes: peg.1463 or peg.2410 or peg.809. EC 1.8.1.4
- hydrogen-sulfide:NADP+ oxidoreductase (rxn00623): 3 NADPH + 4 H(+) + sulfite => hydrogen sulfide + 3 NADP(+) + 3 H2O [cytoplasm]. Genes: peg.3349 and peg.3350. EC 1.8.1.2
- dihydrolipoylprotein:NAD+ oxidoreductase (rxn06493): NADH + Lipoylprotein <=> NAD(+) + Dihydrolipolprotein [cytoplasm]. Genes: (peg.2459 and peg.2460 and peg.3285) or peg.3285. EC 1.8.1.4
- adenosine 3',5'-bisphosphate,sulfite:oxidized-thioredoxin oxidoreductase (3'-phosphoadenosine-5'-phosphosulfate -forming) (rxn05239): 3'-phosphoadenylyl sulfate + Thioredoxin => adenosine 3',5'-bisphosphate + sulfite + trdox [cytoplasm]. Genes: peg.1093 or peg.1559. EC 1.8.4.8
- NADPH:oxidized-thioredoxin oxidoreductase (rxn05289): NADP(+) + Thioredoxin <=> NADPH + trdox [cytoplasm]. Genes: peg.328 or peg.3485 or peg.3217. EC 1.8.1.9
- AMP,sulfite:thioredoxin-disulfide oxidoreductase(adenosine-5'-phosphosulfate-forming) (rxn05256): adenosine 5'-phosphosulfate + Thioredoxin => AMP + sulfite + trdox [cytoplasm]. Genes: peg.1093 or peg.1559. EC 1.8.4.10
- L-methionine:oxidized-thioredoxin S-oxidoreductase (rxn06077): L-methionine S-oxide + Thioredoxin <=> trdox + L-methionine + H2O [cytoplasm]. Genes: peg.2175. EC 1.8.4.13, 1.8.4.14
